One subsystem of 16bestgem Pylaiella littoralis, a genome-scale metabolic model of Pylaiella littoralis: 6 reactions and 11 genes.

- S-adenosyl-L-methionine + GTP + a reduced two electron carrier → (8S)-3',8-cyclo-7,8-dihydroguanosine 5'-triphosphate + L-methionine + 5'-deoxyadenosine + an oxidized electron carrier + H+ in the cytosol. GTP 8,9-lyase (cyclic pyranopterin monophosphate-forming), encoded by (P_littoralis_Contig67_68_3) or (P_littoralis_Contig4_90_1).
- (8S)-3',8-cyclo-7,8-dihydroguanosine 5'-triphosphate → cyclic pyranopterin phosphate + diphosphate in the cytosol. RXN-17809, encoded by (P_littoralis_Contig67_68_3) or (P_littoralis_Contig4_90_1).
- cyclic pyranopterin phosphate + 2 a thiocarboxylated + H2O → molybdopterin + 2 a small subunit of molybdopterin synthase + 4 H+ in the cytosol. MPT synthase, encoded by P_littoralis_Contig448_11_2.
- a small subunit of molybdopterin synthase + ATP + H+ → a carboxy-adenylated + diphosphate in the cytosol. ATP:molybdopterin-synthase adenylyltransferase, encoded by (P_littoralis_Contig367_29_2) or (P_littoralis_Contig524_20_3) or (P_littoralis_Contig367_29_2 and P_littoralis_Contig524_20_3).
- a carboxy-adenylated + a [molybdopterin synthase sulfurtransferase]-S-sulfanyl-L-cysteine + a reduced two electron carrier → a thiocarboxylated + a [molybdopterin synthase sulfurtransferase]-L-cysteine + AMP + an oxidized electron carrier + H+ in the cytosol. Cnx5 (gene name), encoded by (P_littoralis_Contig367_29_2) or (P_littoralis_Contig524_20_3) or (P_littoralis_Contig367_29_2 and P_littoralis_Contig524_20_3).
- L-cysteine + a [molybdopterin synthase sulfurtransferase]-L-cysteine → L-alanine + a [molybdopterin synthase sulfurtransferase]-S-sulfanyl-L-cysteine in the cytosol. IscS, encoded by (P_littoralis_Contig59_52_1) or (P_littoralis_Contig268_68_2) or (P_littoralis_Contig1082_1_1) or (P_littoralis_Contig58_50_2) or (P_littoralis_Contig255_53_22) or (P_littoralis_Contig146_75_2) or (P_littoralis_Contig255_53_22 and P_littoralis_Contig58_50_2).

Genes: P_littoralis_Contig367_29_2, P_littoralis_Contig524_20_3, P_littoralis_Contig67_68_3, P_littoralis_Contig4_90_1, P_littoralis_Contig59_52_1, P_littoralis_Contig268_68_2, P_littoralis_Contig1082_1_1, P_littoralis_Contig58_50_2, P_littoralis_Contig255_53_22, P_littoralis_Contig146_75_2, P_littoralis_Contig448_11_2

Subsystem: molybdopterin biosynthesis